676749200 targets
Sisymbrium irio, PlantRegMap

Method: promoter motif matches that lie in conserved elements or pass the FunTFBS conservation filter

Targets with a functional binding site (FunTFBS) (9):
676793720, 676743324, 676712582, 676740266, 676758952, 676754090, 676710790, 676712794, 676716068

Targets with a motif in a conserved element (103):
676788910, 676765930, 676781412, 676720988, 676717284, 676788858, 676743898, 676772426, 676760922, 676741420, 676760574, 676777772, 676761992, 676741028, 676748842, 676765026, 676721534, 676737348, 676734334, 676752154, 676707860, 676764642, 676723592, 676727438, 676758464,
676716014, 676717210, 676713154, 676740612, 676743076, 676778840, 676712716, 676750692, 676714166, 676747486, 676730212, 676727096, 676721580, 676777550, 676776014, 676753142, 676709882, 676758482, 676742202, 676762902, 676754544, 676712632, 676716552, 676723654, 676761948,
676729686, 676744050, 676715016, 676755454, 676749314, 676710954, 676720572, 676715078, 676723324, 676737268, 676781652, 676752432, 676739500, 676720786, 676723236, 676740874, 676793986, 676794852, 676728756, 676713206, 676756286, 676790156, 676727334, 676748626, 676770602,
676761944, 676708296, 676710962, 676721696, 676768786, 676727400, 676782484, 676723590, 676756240, 676782914, 676732592, 676735734, 676747928, 676765480, 676759184, 676788862, 676755970, 676751092, 676762604, 676730966, 676753134, 676728278, 676758358, 676749668, 676717312,
676749418, 676740260, 676779906
